Alternate Carbon Metabolism in Nocardiopsis sinuspersici UTMC102
Subsystem of EMBL GEMs Nocardiopsis sinuspersici UTMC102, a genome-scale metabolic model of Nocardiopsis sinuspersici UTMC102. It holds 84 reactions and 83 genes.
The model file names no subsystems; reactions are grouped by the subsystem or pathway that their identifiers have in BiGG, VMH, KEGG or MetaCyc, so a group may be only a fragment of its pathway.

1. N-acetylmuramate 6-phosphate hydrolase, EC 4.2.1.126
   N-acetylmuramate 6-phosphate + H2O => N-Acetyl-D-glucosamine 6-phosphate + D-Lactate  (cytosol)
   Genes: WP_077689165.1

2. N-acetylglucosamine-6-phosphate deacetylase, EC 3.5.1.25
   N-Acetyl-D-glucosamine 6-phosphate + H2O => Acetate + D-Glucosamine 6-phosphate  (cytosol)
   Genes: WP_077691714.1

3. Adenosine hydrolase, EC 3.2.2.8
   Adenosine + H2O => Adenine + D-Ribose  (cytosol)
   Genes: WP_077693264.1

4. Ribokinase, EC 2.7.1.15
   ATP + D-Ribose => ADP + H+ + Alpha-D-Ribose 5-phosphate  (cytosol)
   Genes: WP_077692102.1

5. Alcohol dehydrogenase (methanol), EC 1.1.1.244
   Methanol + Nicotinamide adenine dinucleotide <=> Formaldehyde + H+ + Nicotinamide adenine dinucleotide - reduced  (cytosol)
   Genes: WP_077690715.1

6. Aldehyde dehydrogenase (propanal, NADP)
   H2O + Nicotinamide adenine dinucleotide phosphate + Propanal => 2 H+ + Nicotinamide adenine dinucleotide phosphate - reduced + Propionate (n-C3:0)  (cytosol)
   Genes: WP_077692978.1

7. Acetate-CoA ligase (ADP-forming), EC 6.2.1.13
   ATP + Coenzyme A + Propionate (n-C3:0) => ADP + Phosphate + Propanoyl-CoA  (cytosol)
   Genes: WP_077691234.1

8. Aldehyde dehydrogenase (butanal, NAD)
   Butanal + H2O + Nicotinamide adenine dinucleotide => Butyrate (n-C4:0) + 2 H+ + Nicotinamide adenine dinucleotide - reduced  (cytosol)
   Genes: WP_077691230.1 or WP_077693335.1

9. Allantoate amidohydrolase, EC 3.5.3.9
   Allantoate + 2 H+ + 2 H2O => CO2 + 2 Ammonium + (-)-Ureidoglycolate  (cytosol)
   Genes: WP_077691002.1

10. L-arabinose isomerase, EC 5.3.1.4
   L-Arabinose <=> L-Ribulose  (cytosol)
   Genes: WP_077689396.1

11. L-ribulokinase (L-ribulose), EC 2.7.1.16
   ATP + L-Ribulose => ADP + H+ + L-Ribulose 5-phosphate  (cytosol)
   Genes: WP_077689394.1

12. L-ribulose-phosphate 4-epimerase, EC 5.1.3.4
   L-Ribulose 5-phosphate <=> D-Xylulose 5-phosphate  (cytosol)
   Genes: WP_077689395.1

13. Arginine deiminase, EC 3.5.3.6
   L-Arginine + H2O => L-Citrulline + Ammonium  (cytosol)
   Genes: WP_077690153.1

14. 3,5-cyclic-nucleotide phosphodiesterase
   H2O + Cyclic diguanosine monophosphate => H+ + 5-Phosphoguanylyl(3->5)guanosine  (cytosol)
   Genes: WP_077688892.1 or WP_077689950.1 or WP_077691702.1 or WP_077692107.1 or WP_077693230.1 or WP_077693412.1

15. Cytidine hydrolase, EC 3.2.2.8
   Cytidine + H2O => Cytosine + D-Ribose  (cytosol)
   Genes: WP_077693264.1

16. 2-dehydro-3-deoxygluconokinase, EC 2.7.1.45
   2-Dehydro-3-deoxy-D-gluconate + ATP => 2-Dehydro-3-deoxy-D-gluconate 6-phosphate + ADP + H+  (cytosol)
   Genes: WP_077691357.1

17. Deoxyribokinase, EC 2.7.1.15
   ATP + Deoxyribose => 2-Deoxy-D-ribose 5-phosphate + ADP + H+  (cytosol)
   Genes: WP_077692102.1

18. Deoxyribose-phosphate aldolase, EC 4.1.2.4
   2-Deoxy-D-ribose 5-phosphate => Acetaldehyde + Glyceraldehyde 3-phosphate  (cytosol)
   Genes: WP_077691231.1

19. Aldehyde dehydrogenase (acetaldehyde, NAD), EC 1.2.1.5
   Acetaldehyde + H2O + Nicotinamide adenine dinucleotide => Acetate + 2 H+ + Nicotinamide adenine dinucleotide - reduced  (cytosol)
   Genes: WP_077690433.1 or WP_077690437.1 or WP_077691230.1 or WP_077692068.1 or WP_077692978.1 or WP_077693335.1 or (WP_077690437.1 and WP_077691230.1)

20. Aldehyde dehydrogenase (acetaldehyde, NADP), EC 1.2.1.5
   Acetaldehyde + H2O + Nicotinamide adenine dinucleotide phosphate => Acetate + 2 H+ + Nicotinamide adenine dinucleotide phosphate - reduced  (cytosol)
   Genes: WP_077692978.1

21. D(-)-tartrate dehydratase, EC 4.2.1.81
   D-tartrate => H2O + Oxaloacetate  (cytosol)
   Genes: WP_077693787.1

22. Formyl-CoA Transferase, EC 2.8.3.16
   Formyl-CoA + Oxalate <=> Formate + Oxalyl-CoA  (cytosol)
   Genes: WP_077692073.1

23. Fructose-1-phosphate kinase, EC 2.7.1.56
   ATP + D-Fructose 1-phosphate => ADP + D-Fructose 1,6-bisphosphate + H+  (cytosol)
   Genes: WP_077692159.1

24. A-galactosidase (melibiose), EC 3.2.1.22
   H2O + Melibiose => D-Galactose + D-Glucose  (cytosol)
   Genes: WP_077690101.1 or WP_077692999.1

25. Galactokinase, EC 2.7.1.6
   ATP + D-Galactose <=> ADP + Alpha-D-Galactose 1-phosphate + H+  (cytosol)
   Genes: WP_077692993.1

26. Xylose isomerase, EC 5.3.1.5
   D-Glucose <=> D-Fructose  (cytosol)
   Genes: WP_077692269.1

27. Hexokinase (D-fructose:ATP), EC 2.7.1.4
   ATP + D-Fructose => ADP + D-Fructose 6-phosphate + H+  (cytosol)
   Genes: WP_077689310.1 or WP_077692799.1

28. Mannose-6-phosphate isomerase, EC 5.3.1.8
   D-Mannose 6-phosphate <=> D-Fructose 6-phosphate  (cytosol)
   Genes: WP_077690171.1 or WP_077691322.1 or WP_077693445.1

29. Gluconokinase, EC 2.7.1.12
   ATP + D-Gluconate => 6-Phospho-D-gluconate + ADP + H+  (cytosol)
   Genes: WP_077691651.1

30. Hydroxypyruvate isomerase, EC 5.3.1.22
   Hydroxypyruvate <=> 2-Hydroxy-3-oxopropanoate  (cytosol)
   Genes: WP_077689366.1

31. Tartronate semialdehyde reductase, EC 1.1.1.60
   2-Hydroxy-3-oxopropanoate + H+ + Nicotinamide adenine dinucleotide - reduced <=> (R)-Glycerate + Nicotinamide adenine dinucleotide  (cytosol)
   Genes: WP_077689367.1

32. Hydroxypyruvate reductase (NADH), EC 1.1.1.81
   H+ + Hydroxypyruvate + Nicotinamide adenine dinucleotide - reduced => (R)-Glycerate + Nicotinamide adenine dinucleotide  (cytosol)
   Genes: WP_077693486.1

33. Ketoinositol reductase
   Myo-Inositol + Nicotinamide adenine dinucleotide phosphate <=> H+ + Nicotinamide adenine dinucleotide phosphate - reduced + 2-Inosose  (cytosol)
   Genes: WP_077689814.1

34. B-galactosidase, EC 3.2.1.23
   H2O + Lactose => D-Galactose + D-Glucose  (cytosol)
   Genes: WP_077692268.1 or WP_077693000.1

35. B-galactosidase, EC 3.2.1.23
   H2O + Lactose => D-Galactose + D-Glucose  (periplasm)

36. 2-methylcitrate dehydratase, EC 4.2.1.79
   2-Methylcitrate => Cis-2-Methylaconitate + H2O  (cytosol)

37. 2-methylisocitrate dehydratase, EC 4.2.1.99
   Cis-2-Methylaconitate + H2O <=> Methylisocitrate  (cytosol)
   Genes: WP_077690017.1

38. Methylisocitrate lyase, EC 4.1.3.30
   Methylisocitrate <=> Pyruvate + Succinate  (cytosol)
   Genes: WP_077690664.1

39. Methylmalonyl-CoA mutase, EC 5.4.99.2
   Succinyl-CoA => (R)-Methylmalonyl-CoA  (cytosol)
   Genes: (WP_077689071.1 and WP_077693269.1) or (WP_077692281.1 and WP_077692282.1)

40. Methylmalonyl-CoA epimerase, EC 5.1.99.1
   (R)-Methylmalonyl-CoA <=> (S)-Methylmalonyl-CoA  (cytosol)
   Genes: WP_077693256.1 or WP_077693343.1

41. Phenylacetate-CoA ligase, EC 6.2.1.30
   ATP + Coenzyme A + Phenylacetic acid => AMP + Phenylacetyl-CoA + Diphosphate  (cytosol)
   Genes: WP_077690532.1

42. Ring 1,2-phenylacetyl-CoA epoxidase (NADPH)
   H+ + Nicotinamide adenine dinucleotide phosphate - reduced + O2 + Phenylacetyl-CoA => H2O + Nicotinamide adenine dinucleotide phosphate + Ring 1,2-epoxyphenylacetyl-CoA  (cytosol)

43. Ring 1,2-epoxyphenylacetyl-CoA isomerase (oxepin-CoA forming)
   Ring 1,2-epoxyphenylacetyl-CoA <=> 2-oxepin-2(3H)-ylideneacetyl-CoA  (cytosol)
   Genes: WP_077690528.1

44. Oxepin-CoA hydrolase/ 3-oxo-5,6-dehydrosuberyl-CoA semialdehyde dehydrogenase (NADP+)
   2-oxepin-2(3H)-ylideneacetyl-CoA + 2 H2O + Nicotinamide adenine dinucleotide phosphate => 3-oxo-5,6-dehydrosuberyl-CoA + 2 H+ + Nicotinamide adenine dinucleotide phosphate - reduced  (cytosol)
   Genes: WP_077692552.1

45. 3-oxo-5,6-dehydrosuberyl-CoA thiolase, EC 2.3.1.223
   3-oxo-5,6-dehydrosuberyl-CoA + Coenzyme A => 2,3-dehydroadipyl-CoA + Acetyl-CoA  (cytosol)
   Genes: WP_077690528.1 and WP_077690531.1

46. 2,3-dehydroadipyl-CoA hydratase, EC 4.2.1.17
   2,3-dehydroadipyl-CoA + H2O <=> (3S)-3-Hydroxyadipyl-CoA  (cytosol)
   Genes: WP_077690530.1 or WP_077690848.1 or WP_077693194.1

47. 3-hydroxyadipyl-CoA dehydrogenase (NAD+), EC 1.1.1.35
   (3S)-3-Hydroxyadipyl-CoA + Nicotinamide adenine dinucleotide <=> H+ + Nicotinamide adenine dinucleotide - reduced + 3-Oxoadipyl-CoA  (cytosol)

48. Acetyl-CoA:hexanoate-CoA transferase, EC 2.8.3.8
   Acetyl-CoA + Hexanoate (n-C6:0) => Acetate + Hexanoyl-CoA (n-C6:0CoA)  (cytosol)

49. Phosphoglycolate phosphatase, EC 3.1.3.18
   2-Phosphoglycolate + H2O => Glycolate + Phosphate  (cytosol)
   Genes: WP_077690276.1 or WP_077690422.1 or WP_077693451.1

50. Glycolate oxidase
   Glycolate + Ubiquinone-8 => Glyoxylate + Ubiquinol-8  (cytosol)
   Genes: WP_077690361.1

51. Glycolate oxidase
   Glycolate + Menaquinone 8 => Glyoxylate + Menaquinol 8  (cytosol)
   Genes: WP_077690361.1

52. Glycolate oxidase
   2-Demethylmenaquinone 8 + Glycolate => 2-Demethylmenaquinol 8 + Glyoxylate  (cytosol)
   Genes: WP_077690361.1

53. Phosphoglucomutase, EC 5.4.2.5
   D-Glucose 1-phosphate <=> D-Glucose 6-phosphate  (cytosol)
   Genes: WP_077693451.1

54. Alpha,alpha-trehalose-phosphate synthase (UDP-forming), EC 2.4.1.15
   D-Glucose 6-phosphate + UDPglucose => H+ + Alpha,alpha'-Trehalose 6-phosphate + UDP  (cytosol)
   Genes: WP_077692144.1

55. Trehalose-6-phosphate hydrolase, EC 3.2.1.93
   H2O + Alpha,alpha'-Trehalose 6-phosphate => D-Glucose 6-phosphate + D-Glucose  (cytosol)
   Genes: WP_077688982.1 or WP_077690926.1

56. Trehalose-phosphatase, EC 3.1.3.12
   H2O + Alpha,alpha'-Trehalose 6-phosphate => Phosphate + Trehalose  (cytosol)
   Genes: WP_077692147.1

57. Maltose trehalose isomerase, EC 5.4.99.16
   Trehalose <=> Maltose  (cytosol)
   Genes: WP_077688981.1 or WP_077693010.1

58. Amylomaltase (maltotriose), EC 2.4.1.25
   Maltose + Maltotriose => D-Glucose + Maltotetraose  (cytosol)
   Genes: WP_077691469.1

59. Amylomaltase (maltotetraose), EC 2.4.1.25
   Maltose + Maltotetraose => D-Glucose + Maltopentaose  (cytosol)
   Genes: WP_077691469.1

60. Amylomaltase (maltopentaose), EC 2.4.1.25
   Maltose + Maltopentaose => D-Glucose + Maltohexaose  (cytosol)
   Genes: WP_077691469.1

61. Amylomaltase (maltohexaose), EC 2.4.1.25
   Maltose + Maltohexaose => D-Glucose + Maltoheptaose  (cytosol)
   Genes: WP_077691469.1

62. Maltodextrin glucosidase (maltoheptaose), EC 3.2.1.20
   H2O + Maltoheptaose => D-Glucose + Maltohexaose  (cytosol)
   Genes: WP_077690101.1 or WP_077690926.1

63. Maltodextrin glucosidase (maltohexaose), EC 3.2.1.20
   H2O + Maltohexaose => D-Glucose + Maltopentaose  (cytosol)
   Genes: WP_077690101.1 or WP_077690926.1

64. Maltodextrin glucosidase (maltopentaose), EC 3.2.1.74
   H2O + Maltopentaose => D-Glucose + Maltotetraose  (cytosol)
   Genes: WP_077690101.1 or WP_077690926.1

65. Maltodextrin glucosidase (maltotetraose)
   H2O + Maltotetraose => D-Glucose + Maltotriose  (cytosol)
   Genes: WP_077690101.1 or WP_077690926.1

66. Maltodextrin glucosidase (maltotriose), EC 3.2.1.20
   H2O + Maltotriose => D-Glucose + Maltose  (cytosol)
   Genes: WP_077690101.1 or WP_077690926.1

67. Phosphomannomutase, EC 5.4.2.8
   D-Mannose 1-phosphate <=> D-Mannose 6-phosphate  (cytosol)
   Genes: WP_077691227.1 or WP_077691757.1 or WP_077693190.1 or WP_077693445.1

68. Mannose 6-phosphate phosphatase
   H2O + D-Mannose 6-phosphate => D-Mannose + Phosphate  (cytosol)
   Genes: WP_077691035.1

69. Hexokinase (D-mannose:ATP), EC 2.7.1.7
   ATP + D-Mannose => ADP + H+ + D-Mannose 6-phosphate  (cytosol)

70. L-rhamnose isomerase, EC 5.3.1.14
   L-Rhamnose <=> L-Rhamnulose  (cytosol)
   Genes: WP_077690051.1

71. Rhamnulokinase, EC 2.7.1.5
   ATP + L-Rhamnulose => ADP + H+ + L-Rhamnulose 1-phosphate  (cytosol)
   Genes: WP_077690052.1

72. Rhamnulose-1-phosphate aldolase, EC 4.1.2.19
   L-Rhamnulose 1-phosphate <=> Dihydroxyacetone phosphate + L-Lactaldehyde  (cytosol)

73. Lactaldehyde dehydrogenase, EC 1.2.1.22
   H2O + L-Lactaldehyde + Nicotinamide adenine dinucleotide => 2 H+ + L-Lactate + Nicotinamide adenine dinucleotide - reduced  (cytosol)
   Genes: WP_077691230.1 or WP_077692978.1 or WP_077693335.1

74. Lacaldehyde reductase (S-propane-1,2-diol forming), EC 1.1.1.77
   H+ + L-Lactaldehyde + Nicotinamide adenine dinucleotide - reduced <=> (S)-Propane-1,2-diol + Nicotinamide adenine dinucleotide  (cytosol)
   Genes: WP_077690437.1

75. Sucrose hydrolyzing enzyme, EC 3.2.1.48
   H2O + Sucrose => D-Fructose + D-Glucose  (cytosol)
   Genes: WP_077690926.1

76. UDPglucose 4-epimerase, EC 5.1.3.2
   UDPglucose <=> UDPgalactose  (cytosol)
   Genes: WP_077692230.1 or WP_077692994.1 or WP_077693197.1

77. Uridine hydrolase, EC 3.2.2.3
   H2O + Uridine => D-Ribose + Uracil  (cytosol)
   Genes: WP_077693264.1

78. 3-methyl-2-oxopentanoate dehydrogenase (ferredoxin)
   (S)-3-Methyl-2-oxopentanoate + Coenzyme A + Ferredoxin (oxidized form 4:2) <=> CO2 + H+ + 2-Methylbutanoyl-CoA + Ferredoxin (reduced form 4:2)  (cytosol)

79. Xylose isomerase, EC 5.3.1.5
   D-Xylose <=> D-Xylulose  (cytosol)
   Genes: WP_077692269.1

80. Xylulokinase, EC 2.7.1.17
   ATP + D-Xylulose => ADP + H+ + D-Xylulose 5-phosphate  (cytosol)
   Genes: WP_077689760.1

81. L-xylulokinase, EC 2.7.1.53
   ATP + L-Xylulose => ADP + H+ + L-Xylulose 5-phosphate  (cytosol)

82. L-xylulose 5-phosphate 3-epimerase, EC 5.1.3.22
   L-Xylulose 5-phosphate => L-Ribulose 5-phosphate  (cytosol)
   Genes: WP_077689812.1

83. Glycerol-3-phosphatase, EC 3.1.3.21
   Glycerol 3-phosphate + H2O => Glycerol + Phosphate  (cytosol)
   Genes: WP_077691552.1

84. Glycerol kinase, EC 2.7.1.30
   ATP + Glycerol => ADP + Glycerol 3-phosphate + H+  (cytosol)
   Genes: WP_077691658.1